GMP biosynthesis in Achromobacter pulmonis

Class: Purine metabolism. Proteins placed by automatic annotation (unreviewed entries).

Sub-pathway: GMP from XMP (L-Gln route)
Step 1 of 1: GMP synthase (glutamine-hydrolyzing) (EC 6.3.5.2). Genes: guaA (C1I89_06390, A0A2N8KKA4), guaA (LMG26788_00067, A0A6S7BT19)
  XMP + L-glutamine + ATP + H2O = GMP + L-glutamate + AMP + diphosphate + 2 H(+) [RHEA:11680]
